Transport and metabolism of PAPS

Organism: Xenopus tropicalis
Source: Reactome R-XTR-174362; GO: 3'-phosphoadenosine 5'-phosphosulfate metabolic process (GO:0050427)

Inferred computationally, by protein orthology, from the curated human pathway; names of forms and residue numbers follow that pathway's proteins.

Evidence (PubMed): 9576487, 9668121, 13575436, 9771708

Parent pathway: Glycosaminoglycan metabolism

Steps in order:

Reaction 1: SLC26A11 imports SO4(2-) and H+ into cytosol
SO4(2-) [extracellular region] + H+ [extracellular region] → SO4(2-) [cytosol] + H+ [cytosol]
Catalyst: SLC26A11 [plasma membrane], sulfate transmembrane transporter activity
Where:
  SO4(2-) = sulfate
Evidence (PubMed): 12626430
Next: step 3

Reaction 2: SLC26A1,2 cotransport SO4(2-), anion from extracellular region to cytosol
SO4(2-) [extracellular region] + SLC26A1,2 cargo [cytosol] → SO4(2-) [cytosol] + SLC26A1,2 cargo [extracellular region]
Catalyst: SLC26A1,2 [plasma membrane], sulfate transmembrane transporter activity
Where:
  SLC26A1,2 cargo = any of Cl-, HCO3-, oxalate, thiosulfate
  HCO3- = hydrogencarbonate
  SLC26A1,2 = any of SLC26A1, slc26a2
Evidence (PubMed): 12713736, 12759755, 8300633, 23506885, 7923357, 11241838
Follows, from another pathway: Na+-driven Cl-/HCO3- exchanger transport (in Bicarbonate transporters)
Next: step 3
Leads on, in another pathway, to: Na+-driven Cl-/HCO3- exchanger transport (in Bicarbonate transporters)

Reaction 3: Activation of inorganic sulfate forms APS
SO4(2-) + H+ + ATP → APS + PPi
Takes place in: cytosol
Catalyst: PAPSS1,2, sulfate adenylyltransferase (ATP) activity (EC 2.7.7.4)
Where:
  APS = 5'-adenylyl sulfate(2-)
  PAPSS1,2 = any of PAPSS1, PAPSS2
Evidence (PubMed): 9576487, 9668121, 9771708
Next: step 4
Leads on, in another pathway, to: PPA1 hydrolyzes pyrophosphate to orthophosphate (in Pyrophosphate hydrolysis)

Reaction 4: adenylyl sulfate (APS) + ATP => PAPS + ADP
APS + ATP → ADP + PAPS + H+
Takes place in: cytosol
Catalyst: PAPSS1,2, adenylylsulfate kinase activity (EC 2.7.1.25)
Where:
  PAPS = 3'-phosphonato-5'-adenylyl sulfate(4-)
Evidence (PubMed): 9576487, 9668121, 9771708
Next: step 5
Leads on, in another pathway, to: N-hydroxy-2-acetylaminofluorene + PAPS => 2-acetylaminofluorene-N-sulfate + PAP (in Cytosolic sulfonation of small molecules); 3,5,3'-triiodothyronine + PAPS => 3,5,3'-triiodothyronine 4-sulfate + PAP (in Cytosolic sulfonation of small molecules); cholesterol + PAPS => cholesterol sulfate + PAP (in Cytosolic sulfonation of small molecules); taurolithocholate + PAPS => taurolithocholate sulfate + PAP (in Cytosolic sulfonation of small molecules); beta-estradiol + PAPS => beta-estradiol 3-sulfate + PAP (in Cytosolic sulfonation of small molecules); 3,3'-diiodothyronine + PAPS => 3,3'-diiodothyronine 4-sulfate + PAP (in Cytosolic sulfonation of small molecules); SULTs transfer (SO4)2- group to 27HCHOL (in Cytosolic sulfonation of small molecules); p-nitrophenol + PAPS => p-nitrophenol sulfate + PAP (in Cytosolic sulfonation of small molecules); SULT1A1 dimer sulfonates NHABP (in Cytosolic sulfonation of small molecules); SULT1A3,4 dimers sulfate DA to DAOS (in Cytosolic sulfonation of small molecules); Phenol can form a sulfate conjugate (in Cytosolic sulfonation of small molecules); SULT1A1 dimer sulfonates PARA to PARA-SO4 (in Cytosolic sulfonation of small molecules); estrone + PAPS => estrone 3-sulfate + PAP (in Cytosolic sulfonation of small molecules); SULTs transfer (SO4)2- group to PREG (in Cytosolic sulfonation of small molecules); lithocholate + PAPS => lithocholate sulfate + PAP (in Cytosolic sulfonation of small molecules); dehydroepiandrosterone (DHEA) + PAPS => DHEA sulfate + PAP (in Cytosolic sulfonation of small molecules)

Reaction 5: SLC35B2,3 exchange cytosolic PAPS with Golgi PAP
PAPS [cytosol] + PAP [Golgi lumen] → PAPS [Golgi lumen] + PAP [cytosol]
Catalyst: SLC35B2 [Golgi membrane], 3'-phosphoadenosine 5'-phosphosulfate transmembrane transporter activity
Where:
  PAP = adenosine 3',5'-bismonophosphate(4-)
Evidence (PubMed): 35325049, 8619989, 12716889, 16492677
Leads on, in another pathway, to: CHST15 transfers sulfate to (6-)GalNAc-4-sulfate (in CS-GAG biosynthesis); CHST10 sulfates matriglycan chain (in Matriglycan biosynthesis on DAG1); HS6STs sulfate GlcN at C6 in heparan sulfate/heparin (in HS-GAG biosynthesis); HS2ST1 trimer sulfates IdoA at C2 in heparan sulfate (in HS-GAG biosynthesis); CHST11,12,13,9 transfer sulfate to (4-)GalNAc (in CS-GAG biosynthesis); CHST15 transfers sulfate to (6-)GalNAc-4-sulfate (in DS-GAG biosynthesis); NDST1-4 can sulfate a glucosamine residue in heparan to form heparan sulfate (HS) (in HS-GAG biosynthesis); HS3ST1 sulfates GlcN at C3 in heparan sulfate (in HS-GAG biosynthesis); CHST14 transfers SO4(2-) to GalNAc in dermatan or DS (in DS-GAG biosynthesis); CHST1 transfers sulfate to Gal on keratan chain (in Keratan sulfate biosynthesis); Sulfation of GlcNAc residues on Keratan-PG forms KSPG (in Keratan sulfate biosynthesis); HS3ST2-6 sulfate GlcN at C3 in heparan sulfate (in HS-GAG biosynthesis); Chondroitin can be sulfated on position 6 of GalNAc by CHST3,7 (in CS-GAG biosynthesis); TPST1,2 transfer SO4(2-) from PAPS to PODXL2 (in Cytosolic sulfonation of small molecules); CHST4 transfers SO4(2-) from PAPS to Core 2 mucins (in O-linked glycosylation of mucins)

Members (6): papss1, papss2, slc26a1, slc26a11, slc26a2, slc35b2